Pathway: Renin secretion - Bison bison bison (American bison)
KEGG pathway bbis04924
Organism: Bison bison bison (American bison) (Eukaryotes > Animals > Mammals > Artiodactyla)
Projected from a reference pathway through KEGG orthologs, so not all of it need apply to this organism.
Class: Organismal Systems > Endocrine system

The aspartyl-protease renin is the key regulator of the renin-angiotensin-aldosterone system, which is critically involved in extracellular fluid volume and blood pressure homeostasis of the body. Renin is synthesized, stored in, and released into circulation by the juxtaglomerular (JG) cells of the kidney. Secretion of renin from JG cells at the organ level is controlled by the four main mechanisms: the sympathetic nervous system, the local JG apparatus baroreflex, the macula densa mechanism, and several hormones acting locally within the JG apparatus. Renin secretion at the level of renal JG cells appears to be controlled mainly by classic second messengers, namely cAMP, cGMP, and free cytosolic calcium concentration. While cAMP generally stimulates renin release and the intracellular calcium concentration suppresses the exocytosis of renin, the effects of cGMP in the regulation of the renin system are more complex as it both may stimulate or inhibit renin release.

Interactions and regulation (reference wiring, genes placed by orthology)
L-Adrenaline activates ADRB1/ADRB2.
ADRB1/ADRB2 activates 104989972 [GNAS]/104989974 [GNAS].
104989972 [GNAS]/104989974 [GNAS] activates ADCY5/ADCY6.
ADCY5/ADCY6 activates 3',5'-Cyclic AMP.
3',5'-Cyclic AMP activates PRKACA/PRKACB.
PRKACA/PRKACB activates CREB1 and KCNMA1.
CREB1 induces expression of REN.
L-Noradrenaline activates ADRB1/ADRB2.
Prostaglandin E2 activates PTGER2/PTGER4.
PTGER2/PTGER4 activates 104989972 [GNAS]/104989974 [GNAS].
Adenosine activates ADORA1.
ADORA1 activates GNAI3/GNAI1/GNAI2.
GNAI3/GNAI1/GNAI2 inhibits ADCY5/ADCY6.
ADCYAP1R1 activates 104989972 [GNAS]/104989974 [GNAS].
AQP1 indirectly activates PTGER2/PTGER4.
Calcium cation inhibits ADCY5/ADCY6.
EDN1/EDN2/EDN3 activates EDNRA.
EDNRA activates GNAQ.
EDNRA inhibits KCNJ2.
GNAQ activates PLCB4 group (PLCB4, PLCB1, PLCB3, PLCB2).
PLCB4 group activates D-myo-Inositol 1,4,5-trisphosphate.
D-myo-Inositol 1,4,5-trisphosphate activates ITPR1/ITPR2/ITPR3.
AGTR1 activates Angiotensin II.
AGTR1 activates GNAQ.
Calcium cation activates PDE1C/PDE1A/PDE1B and CALML4 group (CALML4, CALML5, CALML3, CALM2, CALM1, CALML6, CALM3, 104998408 [CALM]).
CALML4 group activates PPP3CC group (PPP3CC, PPP3CA, PPP3CB, PPP3R2, PPP3R1).
Nitric oxide activates GUCY1A1/GUCY1B1/104985522 [GUCY1B].
GUCY1A1/GUCY1B1/104985522 [GUCY1B] activates 3',5'-Cyclic GMP.
3',5'-Cyclic GMP inhibits PDE3B/105000199 [PDE3A].
NPPA activates NPR1.
NPR1 activates 3',5'-Cyclic GMP.

Genes
ACE (105000614): angiotensin-converting enzyme [K01283; EC 3.4.15.1]
CTSB (104988812): cathepsin B isoform X1 [K01363; EC 3.4.22.1]
REN (104998792): renin [K01380; EC 3.4.23.15]
CALML4 (104984663): calmodulin-like protein 4 isoform X1 [K02183]
CALML5 (104985977): calmodulin-like protein 5 [K02183]
CALML3 (104986156): calmodulin-like protein 3 [K02183]
CALM2 (104987616): calmodulin [K02183]
CALM1 (104992321): calmodulin [K02183]
CALML6 (104996088): LOW QUALITY PROTEIN: calmodulin-like protein 6 [K02183]
CALM3 (104997723): calmodulin [K02183]
104998408: calmodulin-alpha-like [K02183]
ADRB1 (105002777): LOW QUALITY PROTEIN: beta-1 adrenergic receptor [K04141]
ADRB2 (104996289): beta-2 adrenergic receptor [K04142]
AGTR1 (105001755): type-1 angiotensin II receptor [K04166]
EDNRA (104988024): endothelin-1 receptor [K04197]
PTGER2 (104984701): prostaglandin E2 receptor EP2 subtype [K04259]
PTGER4 (104998530): prostaglandin E2 receptor EP4 subtype [K04261]
ADORA1 (104998778): adenosine receptor A1 [K04265]
PRKACA (104999887): cAMP-dependent protein kinase catalytic subunit alpha [K04345; EC 2.7.11.11]
PRKACB (105003252): cAMP-dependent protein kinase catalytic subunit beta isoform X1 [K04345; EC 2.7.11.11]
PPP3CC (104992549): serine/threonine-protein phosphatase 2B catalytic subunit gamma isoform isoform X1 [K04348; EC 3.1.3.16]
PPP3CA (104994644): serine/threonine-protein phosphatase 2B catalytic subunit alpha isoform [K04348; EC 3.1.3.16]
PPP3CB (104997505): serine/threonine-protein phosphatase 2B catalytic subunit beta isoform isoform X1 [K04348; EC 3.1.3.16]
ADCYAP1R1 (104980431): pituitary adenylate cyclase-activating polypeptide type I receptor isoform X1 [K04587]
GNAI3 (104981671): guanine nucleotide-binding protein G(k) subunit alpha [K04630]
GNAI1 (104994506): guanine nucleotide-binding protein G(i) subunit alpha-1 isoform X1 [K04630]
GNAI2 (104997186): guanine nucleotide-binding protein G(i) subunit alpha-2 [K04630]
104989972: guanine nucleotide-binding protein G(s) subunit alpha isoforms short isoform X1 [K04632]
104989974: neuroendocrine secretory protein 55 [K04632]
GNAQ (104996774): guanine nucleotide-binding protein G(q) subunit alpha isoform X1 [K04634]
CACNA1C (104992358): voltage-dependent L-type calcium channel subunit alpha-1C [K04850]
CACNA1D (104997112): voltage-dependent L-type calcium channel subunit alpha-1D isoform X1 [K04851]
CACNA1S (104981877): LOW QUALITY PROTEIN: voltage-dependent L-type calcium channel subunit alpha-1S [K04857]
KCNMA1 (104984462): calcium-activated potassium channel subunit alpha-1 isoform X1 [K04936]
ITPR1 (104991589): inositol 1,4,5-trisphosphate receptor type 1 [K04958]
ITPR2 (105000232): inositol 1,4,5-trisphosphate receptor type 2 [K04959]
ITPR3 (104995001): LOW QUALITY PROTEIN: inositol 1,4,5-trisphosphate receptor type 3 [K04960]
KCNJ2 (105000298): potassium inwardly-rectifying channel subfamily J member 2 [K04996]
105003280: calcium-activated chloride channel regulator 1 [K05027]
CLCA2 (105003279): calcium-activated chloride channel regulator 2 [K05028]
105003281: calcium-activated chloride channel regulator 4-like [K05030]
105003282: epithelial chloride channel protein-like isoform X1 [K05030]
EDN3 (104989982): endothelin-3 [K05227]
PLCB4 (104984484): 1-phosphatidylinositol 4,5-bisphosphate phosphodiesterase beta-4 isoform X1 [K05858; EC 3.1.4.11]
PLCB1 (104984486): 1-phosphatidylinositol 4,5-bisphosphate phosphodiesterase beta-1 [K05858; EC 3.1.4.11]
PLCB3 (104987189): 1-phosphatidylinositol 4,5-bisphosphate phosphodiesterase beta-3 isoform X1 [K05858; EC 3.1.4.11]
PLCB2 (104994462): 1-phosphatidylinositol 4,5-bisphosphate phosphodiesterase beta-2 [K05858; EC 3.1.4.11]
CREB1 (105003702): cyclic AMP-responsive element-binding protein 1 isoform X1 [K05870]
PPP3R2 (104992083): calcineurin subunit B type 2 [K06268]
PPP3R1 (104992445): calcineurin subunit B type 1 [K06268]
ADCY5 (104984593): adenylate cyclase type 5 [K08045; EC 4.6.1.1]
ADCY6 (105001683): adenylate cyclase type 6 [K08046; EC 4.6.1.1]
AGT (104999040): angiotensinogen [K09821]
AQP1 (104980471): aquaporin-1 [K09864]
GUCY1A1 (104997621): guanylate cyclase soluble subunit alpha-3 [K12318; EC 4.6.1.2]
104985522: guanylate cyclase soluble subunit beta-2-like [K12319; EC 4.6.1.2]
GUCY1B1 (104997622): guanylate cyclase soluble subunit beta-1 [K12319; EC 4.6.1.2]
NPR1 (104987487): atrial natriuretic peptide receptor 1 [K12323; EC 4.6.1.2]
NPPA (104995833): natriuretic peptides A [K12334]
PDE3B (104981448): cGMP-inhibited 3',5'-cyclic phosphodiesterase B [K13296; EC 3.1.4.17]
PDE1C (104980395): calcium/calmodulin-dependent 3',5'-cyclic nucleotide phosphodiesterase 1C [K13755; EC 3.1.4.17]
PDE1A (104984197): calcium/calmodulin-dependent 3',5'-cyclic nucleotide phosphodiesterase 1A isoform X1 [K13755; EC 3.1.4.17]
PDE1B (105001616): calcium/calmodulin-dependent 3',5'-cyclic nucleotide phosphodiesterase 1B isoform X1 [K13755; EC 3.1.4.17]
ORAI1 (104989616): calcium release-activated calcium channel protein 1 [K16056]
EDN1 (104985632): endothelin-1 [K16366]
EDN2 (105004903): endothelin-2 [K16367]
105000199: cGMP-inhibited 3',5'-cyclic phosphodiesterase A [K19021; EC 3.1.4.17]
PRKG2 (104992909): cGMP-dependent protein kinase 2 isoform X1 [K19477; EC 2.7.11.12]
